Organism: Hydrogenibacillus schlegelii. Proteins placed by automatic annotation (unreviewed entries).

Sub-pathway: 5-phospho-alpha-D-ribose 1-diphosphate from D-ribose 5-phosphate (route I)
Step 1 of 1: ribose-phosphate diphosphokinase (EC 2.7.6.1). Genes: prs (SA87_06490, A0A132N1F9)
  D-ribose 5-phosphate + ATP = 5-phospho-alpha-D-ribose 1-diphosphate + AMP + H(+) [RHEA:15609]

Not placed at a step:
Member: phosphopentomutase (EC 5.4.2.7). Genes: deoB (SA87_04795, A0A132N4U9)
  alpha-D-ribose 1-phosphate = D-ribose 5-phosphate [RHEA:18793]
  2-deoxy-alpha-D-ribose 1-phosphate = 2-deoxy-D-ribose 5-phosphate [RHEA:27658]

Pathway: 5-phospho-alpha-D-ribose 1-diphosphate biosynthesis (metabolic intermediate biosynthesis) in Hydrogenibacillus schlegelii.
